EMBL GEMs Corynebacterium callunae DSM 20147: Pyruvate metabolism
Organism: Corynebacterium callunae DSM 20147
8 reactions and 8 genes.
The model file names no subsystems; reactions are grouped by the subsystem or pathway that their identifiers have in BiGG, VMH, KEGG or MetaCyc, so a group may be only a fragment of its pathway.

- Acetate + ATP ⇌ Acetyl phosphate + ADP in the cytosol. Acetate kinase (EC 2.7.2.15), encoded by WP_015652181.1 or WP_015652185.1.
- Acetyl-CoA + Phosphate ⇌ Acetyl phosphate + CoA in the cytosol. Phosphotransacetylase (EC 2.3.1.8), encoded by WP_015652182.1.
- Acetol + H+ + NADPH → (S)-Propane-1,2-diol + NADP+ in the cytosol. Aldose reductase (acetol), encoded by WP_015650969.1.
- FAD + L-Malate → FADH2 + Oxaloacetate in the cytosol. (S)-Malate:(acceptor) oxidoreductase (EC 1.1.5.4), encoded by WP_015651558.1.
- D-Lactate + NAD+ ⇌ H+ + NADH + Pyruvate in the cytosol. D-lactate dehydrogenase (EC 1.1.1.28), encoded by WP_013161533.1.
- Acetate + Succinyl-CoA ⇌ Acetyl-CoA + Succinate in the cytosol. Succinyl-CoA:acetate CoA transferase (EC 2.8.3.18), encoded by WP_015652008.1.
- Acetaldehyde + H+ + NADH → Ethanol + NAD+ in the cytosol. Alcohol dehydrogenase  reverse rxn  acetaldehyde   ethanol (EC 1.1.1.71), encoded by WP_015650969.1 or WP_015652211.1.
- Ethanol + NAD+ ⇌ Acetaldehyde + H+ + NADH in the cytosol. Alcohol dehydrogenase (ethanol) (EC 1.1.1.71), encoded by WP_015650969.1 or WP_015652211.1.

Genes: WP_015652181.1, WP_015652185.1, WP_015650969.1, WP_015652211.1, WP_015651558.1, WP_013161533.1, WP_015652182.1, WP_015652008.1